Vesicle trafficking > endocytic trafficking > endocytic recycling
Chara braunii, MapMan bin assignment (PLAZA 5.0)

Identifier: 22.4.4
Parent bin: Vesicle trafficking > endocytic trafficking
Child terms with annotated genes: Vesicle trafficking > endocytic trafficking > endocytic recycling > regulatory protein (EHD) (1)

Vesicle trafficking > endocytic trafficking > endocytic recycling > regulatory protein (EHD) (1):
CBR_g8616
